Bile acid biosynthesis in Laticauda laticaudata

Class: Lipid metabolism. Proteins placed by automatic annotation (unreviewed entries).

Other members. Genes: CYP7A1 (A0A8C5RDB6)
